Organism: Mycolicibacterium rutilum. Proteins placed by automatic annotation (unreviewed entries).

Sub-pathway: alpha-ribazole from 5,6-dimethylbenzimidazole
Step 1 of 2: nicotinate-nucleotide--dimethylbenzimidazole phosphoribosyltransferase (EC 2.4.2.21). Genes: cobT (SAMN04489835_3657, A0A1H6KQY3)
  5,6-dimethylbenzimidazole + nicotinate beta-D-ribonucleotide = alpha-ribazole 5'-phosphate + nicotinate + H(+) [RHEA:11196]

Pathway: alpha-ribazole biosynthesis (nucleoside biosynthesis) in Mycolicibacterium rutilum.
